Glycolysis/gluconeogenesis in Lactobacillus mindensis DSM 14500
Subsystem of AGORA2 Lactobacillus mindensis DSM 14500, a genome-scale metabolic model of Lactobacillus mindensis DSM 14500, version 2.01. It holds 24 reactions and 29 genes.
Reactions are grouped by the subsystem they have in other AGORA2 strains.

1. 6-phospho-beta-glucosidase (6PHBG), EC 3.2.1.86
   H2O + Salicin 6-phosphate => 2-(Hydroxymethyl)phenol + D-Glucose 6-phosphate  (cytoplasm)
   Genes: FD29_RS05030 or FD29_RS02760 or FD29_RS10775 or FD29_RS06780 or FD29_RS02755 or FD29_RS10990
   MetaNetX MNXR68225

2. alpha-D-Glucose 6-phosphate ketol-isomerase (G6PI), EC 5.3.1.9
   D-Glucose 6-phosphate <=> beta-D-glucose 6-phosphate  (cytoplasm)
   Genes: FD29_RS03880
   MetaNetX MNXR69084

3. beta-D-Glucose 6-phosphate ketol-isomerase (G6PI3), EC 5.3.1.9
   beta-D-glucose 6-phosphate <=> D-Fructose 6-phosphate  (cytoplasm)
   Genes: FD29_RS03880
   MetaNetX MNXR82946

4. Phosphofructokinase (PFK), EC 2.7.1.11
   ATP + D-Fructose 6-phosphate => ADP + D-Fructose 1,6-bisphosphate + H+  (cytoplasm)
   Genes: FD29_RS01190
   MetaNetX MNXR102507

5. Fructose-Bisphosphate Aldolase (FBA), EC 4.1.2.13
   D-Fructose 1,6-bisphosphate <=> Dihydroxyacetone phosphate + Glyceraldehyde 3-phosphate  (cytoplasm)
   Genes: FD29_RS09275
   Rhea 14732; KEGG R01068; MetaNetX MNXR99459

6. Triose-Phosphate Isomerase (TPI), EC 5.3.1.1
   Dihydroxyacetone phosphate <=> Glyceraldehyde 3-phosphate  (cytoplasm)
   Genes: FD29_RS08755
   KEGG R01015; MetaNetX MNXR104918

7. Glyceraldehyde-3-Phosphate Dehydrogenase (GAPD), EC 1.2.1.12, 1.2.1.59
   Glyceraldehyde 3-phosphate + NAD+ + phosphate <=> 3-Phospho-D-glyceroyl phosphate + H+ + NADH  (cytoplasm)
   Genes: FD29_RS02360 or FD29_RS08745
   Rhea 10303; KEGG R01061; MetaNetX MNXR100040

8. Phosphoglycerate Kinase (PGK), EC 2.7.2.3
   3-Phospho-D-glycerate + ATP <=> 3-Phospho-D-glyceroyl phosphate + ADP  (cytoplasm)
   Genes: FD29_RS08750
   Rhea 14804; KEGG R01512; MetaNetX MNXR102538

9. Glucose-6-Phosphate Isomerase (PGI), EC 5.3.1.9
   D-Glucose 6-phosphate <=> D-Fructose 6-phosphate  (cytoplasm)
   Genes: FD29_RS03880
   MetaNetX MNXR102535

10. Salicin 6 phosphate glucohydrolase (6PHBG2), EC 3.2.1.86
   H2O + Salicin 6-phosphate => 2-(Hydroxymethyl)phenol + beta-D-glucose 6-phosphate  (cytoplasm)
   Genes: FD29_RS02760 or FD29_RS05030 or FD29_RS10990 or FD29_RS02755 or FD29_RS06780 or FD29_RS10775
   MetaNetX MNXR54928

11. Arbutin 6-phosphate glucohydrolase (AB6PGH), EC 3.2.1.86
   Arbutin 6-phosphate + H2O => D-Glucose 6-phosphate + Hydroquinone  (cytoplasm)
   Genes: FD29_RS02755 or FD29_RS10990 or FD29_RS06780 or FD29_RS10775 or FD29_RS02760 or FD29_RS05030
   MetaNetX MNXR80352

12. Arbutin 6-phosphate glucohydrolase (AB6PGH2), EC 3.2.1.86
   Arbutin 6-phosphate + H2O => beta-D-glucose 6-phosphate + Hydroquinone  (cytoplasm)
   Genes: FD29_RS02755 or FD29_RS10990 or FD29_RS06780 or FD29_RS10775 or FD29_RS02760 or FD29_RS05030
   MetaNetX MNXR79708

13. alcohol dehydrogenase (ethanol) (ALCD2x), EC 1.1.1.1, 1.1.1.71
   Ethanol + NAD+ <=> Acetaldehyde + H+ + NADH  (cytoplasm)
   Genes: FD29_RS04210 or FD29_RS02430 or FD29_RS01165 or FD29_RS10570 or FD29_RS09000
   Rhea 25293; KEGG R00754; MetaNetX MNXR95725

14. 6-phospho-beta-glucosidase (BGLA1), EC 3.2.1.86
   6-Phospho-beta-D-glucosyl-(1,4)-D-glucose + H2O => D-Glucose 6-phosphate + D-glucose  (cytoplasm)
   Genes: FD29_RS05030 or FD29_RS02760 or FD29_RS06780 or FD29_RS10775 or FD29_RS02755 or FD29_RS10990
   MetaNetX MNXR93692

15. Hexokinase (D-Glucose:ATP) (HEX1), EC 2.7.1.1, 2.7.1.2
   ATP + D-glucose => ADP + D-Glucose 6-phosphate + H+  (cytoplasm)
   Genes: FD29_RS03045
   Rhea 17828; KEGG R00299; MetaNetX MNXR100612

16. Enolase (ENO), EC 4.2.1.11
   D-Glycerate 2-phosphate <=> H2O + Phosphoenolpyruvate  (cytoplasm)
   Genes: FD29_RS08760
   Rhea 10167; KEGG R00658; MetaNetX MNXR97932

17. Pyruvate Kinase (PYK), EC 2.7.1.40
   ADP + H+ + Phosphoenolpyruvate => ATP + Pyruvate  (cytoplasm)
   Genes: FD29_RS01185
   Rhea 18160; KEGG R00200; MetaNetX MNXR103371

18. L-Lactate Dehydrogenase (LDH_L), EC 1.1.1.27
   L-lactate + NAD+ <=> H+ + NADH + Pyruvate  (cytoplasm)
   Genes: FD29_RS05680 or FD29_RS06440 or FD29_RS05675
   Rhea 23447; KEGG R00703; MetaNetX MNXR101040

19. fructose-1-phosphate kinase (FRUK), EC 2.7.1.56
   ATP + D-Fructose 1-phosphate => ADP + D-Fructose 1,6-bisphosphate + H+  (cytoplasm)
   Genes: unknown gene and FD29_RS01250
   MetaNetX MNXR2301

20. ATPD-glucose 6-phosphotransferase (HEXb), EC 2.7.1.1
   ATP + beta D-glucose => ADP + beta-D-glucose 6-phosphate + H+  (cytoplasm)
   Genes: FD29_RS03045
   MetaNetX MNXR5673

21. pyruvate dehydrogenase (dihydrolipoamide) reversible (PDHbr), EC 2.3.1.12
   S-Acetyldihydrolipoamide + CoA <=> Acetyl-CoA + dihydrolipoamide  (cytoplasm)
   Genes: FD29_RS02200
   MetaNetX MNXR55828

22. pyruvate dehydrogenase (dihydrolipoamide dehydrogenase) (PDHc), EC 1.8.1.4
   dihydrolipoamide + NAD+ => H+ + lipoamide + NADH  (cytoplasm)
   Genes: FD29_RS02205
   MetaNetX MNXR55548

23. Phosphofructokinase (PFK_2), EC 2.7.1.11
   ATP + D-Tagatose 6-phosphate => ADP + H+ + D-Tagatose 1,6-biphosphate  (cytoplasm)
   Genes: (FD29_RS01250 and unknown gene) or FD29_RS01190
   MetaNetX MNXR4173

24. Phosphoglycerate Mutase (PGM), EC 5.4.2.1, 5.4.2.11, 5.4.2.12
   D-Glycerate 2-phosphate <=> 3-Phospho-D-glycerate  (cytoplasm)
   Genes: FD29_RS06070 or FD29_RS10150
   Rhea 15904; KEGG R01518; MetaNetX MNXR102547

Genes: FD29_RS05030, FD29_RS02760, FD29_RS10775, FD29_RS06780, FD29_RS02755, FD29_RS10990, FD29_RS04210, FD29_RS02430, FD29_RS01165, FD29_RS10570, FD29_RS09000, FD29_RS08760, FD29_RS09275, FD29_RS01250, FD29_RS03880, FD29_RS02360, FD29_RS08745, FD29_RS03045, FD29_RS05680, FD29_RS06440, FD29_RS05675, FD29_RS02200, FD29_RS02205, FD29_RS01190, FD29_RS08750, FD29_RS06070, FD29_RS10150, FD29_RS01185, FD29_RS08755